Pathway: Bacterial secretion system - Corynebacterium coyleae
KEGG pathway ccoy03070
Organism: Corynebacterium coyleae (Prokaryotes > Bacteria > Actinomycetota > Corynebacterium)
The steps and any description are KEGG's general ones. This genome's genes are matched to them by orthology.
Class: Environmental Information Processing > Membrane transport

Genes
CCOY_02910: preprotein translocase subunit SecA [K03070; EC 7.4.2.8]
CCOY_06235: preprotein translocase subunit SecA [K03070; EC 7.4.2.8]
CCOY_07055: preprotein translocase subunit SecD [K03072]
CCOY_01810: preprotein translocase subunit SecE [K03073]
CCOY_07050: preprotein translocase subunit SecF [K03074]
CCOY_06750: preprotein translocase subunit SecG [K03075]
CCOY_02115: preprotein translocase subunit SecY [K03076]
ffh (CCOY_07885): Signal recognition particle protein [K03106; EC 3.6.5.4]
ftsY (CCOY_07890): fused signal recognition particle receptor [K03110]
CCOY_06390: sec-independent protein translocase protein TatA [K03116]
tatB (CCOY_05025): sec-independent protein translocase protein TatB [K03117]
tatC (CCOY_06385): sec-independent protein translocase protein TatC [K03118]
CCOY_07060: preprotein translocase subunit YajC [K03210]
yidC (CCOY_12095): YidC/Oxa1 family membrane protein insertase [K03217]
